A KEGG organism pathway
Organism: Pontibacter korlensis (Prokaryotes > Bacteria > Bacteroidota > Pontibacter)
Projected from a reference pathway through KEGG orthologs, so not all of it need apply to this organism.

## Reactions
Succinate + Quinone => Fumarate + Hydroquinone. Quinone + Succinate <=> Hydroquinone + Fumarate (R02164, EC 1.3.5.1). Catalysed by succinate dehydrogenase flavoprotein subunit: sdhA (PKOR_22020); succinate dehydrogenase iron-sulfur subunit: PKOR_22025; succinate dehydrogenase cytochrome b subunit: PKOR_22015.
Ubiquinone + NADH + H+ => Ubiquinol + NAD+. Ubiquinone + NADH + H+ + 4 H+ <=> Ubiquinol + NAD+ + 4 H+ (R11945, EC 7.1.1.2). Catalysed by NADH-quinone oxidoreductase subunit A: PKOR_03600, PKOR_07365, PKOR_13750; NADH-quinone oxidoreductase subunit B: PKOR_03605, PKOR_13745; NADH-quinone oxidoreductase subunit C: PKOR_03610, PKOR_07375; NADH-quinone oxidoreductase subunit D: PKOR_03615, PKOR_07415; NADH-quinone oxidoreductase subunit E: PKOR_03620, PKOR_13735; NADH-quinone oxidoreductase subunit F: PKOR_03625, PKOR_13730; NADH-quinone oxidoreductase subunit G: PKOR_03630, PKOR_13725; NADH-quinone oxidoreductase subunit H: PKOR_03635, PKOR_11435, PKOR_13720; NADH-quinone oxidoreductase subunit I: PKOR_03640, PKOR_11440, PKOR_13715; NADH-quinone oxidoreductase subunit J: PKOR_03645, PKOR_13710; NADH-quinone oxidoreductase subunit K: PKOR_03655, PKOR_13705; NADH-quinone oxidoreductase subunit L: PKOR_03660, PKOR_11465, PKOR_13700; NADH-quinone oxidoreductase subunit M: PKOR_03665, PKOR_11470; NADH-quinone oxidoreductase subunit N: PKOR_03670, PKOR_11475, PKOR_13690; NADH dehydrogenase (ubiquinone) Fe-S protein 7: PKOR_07370; NAD(P)H-quinone oxidoreductase subunit 4L: PKOR_11460; NAD(P)H-quinone oxidoreductase subunit 6: PKOR_11455; NADH-quinone oxidoreductase subunit C/D: PKOR_13740.

## Other genes on the map
PKOR_03565: NADH dehydrogenase [K03885; EC 1.6.5.9]
PKOR_11030: protoheme IX farnesyltransferase [K02257; EC 2.5.1.141]
PKOR_11045: membrane protein [K02277; EC 7.1.1.9]
PKOR_11035: cytochrome oxidase subunit III [K02276; EC 7.1.1.9]
PKOR_11040: cytochrome oxidase subunit III [K02276; EC 7.1.1.9]
PKOR_17480: cytochrome c oxidase subunit III [K02276; EC 7.1.1.9]
PKOR_02810: cytochrome C oxidase [K02274; EC 7.1.1.9]
PKOR_11020: cytochrome C oxidase [K02274; EC 7.1.1.9]
PKOR_11015: hypothetical protein [K02275; EC 7.1.1.9]
PKOR_11025: cytochrome oxidase assembly protein [K02259; EC 1.17.99.9]
PKOR_01625: hypothetical protein [K08738]
PKOR_21185: hypothetical protein [K08738]
PKOR_05430: ATP F0F1 synthase subunit alpha [K02111; EC 7.1.2.2, 7.2.2.1]
PKOR_10435: ATP synthase subunit beta [K02112; EC 7.1.2.2, 7.2.2.1]
PKOR_05425: ATP F0F1 synthase subunit gamma [K02115]
PKOR_05435: ATP synthase F1 subunit delta [K02113]
PKOR_10440: ATP synthase subunit epsilon [K02114]
PKOR_05450: ATP synthase F0 subunit A [K02108]
PKOR_05440: ATP F0F1 synthase subunit B [K02109]
PKOR_05445: hypothetical protein [K02110]
PKOR_05415: inorganic pyrophosphatase [K01507; EC 3.6.1.1]
PKOR_09715: inorganic pyrophosphatase [K01507; EC 3.6.1.1]
PKOR_04965: hypothetical protein [K00937; EC 2.7.4.1]
PKOR_22445: polyphosphate kinase [K00937; EC 2.7.4.1]

The pathway described above: Oxidative phosphorylation - Pontibacter korlensis
KEGG pathway pko00190
Class: Metabolism > Energy metabolism

## Modules complete in this genome
NADH:quinone oxidoreductase, prokaryotes (M00144)
Cytochrome c oxidase, prokaryotes (M00155)
F-type ATPase, prokaryotes and chloroplasts (M00157)
